Organism: Niallia alba. Proteins placed by automatic annotation (unreviewed entries).

Sub-pathway: phosphatidylglycerol from CDP-diacylglycerol
Step 1 of 2: CDP-diacylglycerol--glycerol-3-phosphate 1-phosphatidyltransferase (EC 2.7.8.5). Genes: pgsA (HHU08_10445, A0A7Y0PNF3)
  a CDP-1,2-diacyl-sn-glycerol + sn-glycerol 3-phosphate = a 1,2-diacyl-sn-glycero-3-phospho-(1'-sn-glycero-3'-phosphate) + CMP + H(+) [RHEA:12593]

Pathway: phosphatidylglycerol biosynthesis (phospholipid metabolism) in Niallia alba.
